Molybdopterin biosynthesis in Escherichia coli O127:H6 str. E2348/69

Class: Cofactor biosynthesis. Proteins placed by automatic annotation (unreviewed entries).

Member: molybdopterin synthase (EC 2.8.1.12). Genes: moaE (E2348C_0737, B7ULY2)
  2 [molybdopterin-synthase sulfur-carrier protein]-C-terminal-Gly-aminoethanethioate + cyclic pyranopterin phosphate + H2O = molybdopterin + 2 [molybdopterin-synthase sulfur-carrier protein]-C-terminal Gly-Gly + 2 H(+) [RHEA:26333]
Member: molybdopterin adenylyltransferase (EC 2.7.7.75). Genes: mog (E2348C_0009, B7UI54)
  molybdopterin + ATP + H(+) = adenylyl-molybdopterin + diphosphate [RHEA:31331]
Member: molybdopterin molybdotransferase (EC 2.10.1.1). Genes: moeA (E2348C_0778, B7UM22)
  adenylyl-molybdopterin + molybdate = Mo-molybdopterin + AMP + H(+) [RHEA:35047]
Other members. Genes: moaB (E2348C_0734, B7ULX9), moaD (E2348C_0736, B7ULY1)
